Aminoacyl-tRNA biosynthesis - Vescimonas coprocola
KEGG pathway vcop00970
Organism: Vescimonas coprocola (Prokaryotes > Bacteria > Clostridia > Vescimonas)
Projected from a reference pathway through KEGG orthologs, so not all of it need apply to this organism.
Class: Genetic Information Processing > Translation

[Reactions]
  L-Tyrosine => L-Tyrosyl-tRNA(Tyr). ATP + L-Tyrosine + tRNA(Tyr) <=> AMP + Diphosphate + L-Tyrosyl-tRNA(Tyr) (R02918, EC 6.1.1.1). Catalysed by tyrosyl-tRNA synthetase: tyrS (MM50RIKEN_07360).
  L-Alanine => L-Alanyl-tRNA. ATP + L-Alanine + tRNA(Ala) <=> AMP + Diphosphate + L-Alanyl-tRNA (R03038, EC 6.1.1.7). Catalysed by alanyl-tRNA synthetase: MM50RIKEN_22000, alaS (MM50RIKEN_11830).
  L-Arginine => L-Arginyl-tRNA(Arg). ATP + L-Arginine + tRNA(Arg) <=> AMP + Diphosphate + L-Arginyl-tRNA(Arg) (R03646, EC 6.1.1.19). Catalysed by arginyl-tRNA synthetase: argS (MM50RIKEN_22890).
  L-Asparagine => L-Asparaginyl-tRNA(Asn). ATP + L-Asparagine + tRNA(Asn) <=> AMP + Diphosphate + L-Asparaginyl-tRNA(Asn) (R03648, EC 6.1.1.22). Catalysed by asparaginyl-tRNA synthetase: asnS (MM50RIKEN_16350).
  L-Cysteine => L-Cysteinyl-tRNA(Cys). ATP + L-Cysteine + tRNA(Cys) <=> AMP + Diphosphate + L-Cysteinyl-tRNA(Cys) (R03650, EC 6.1.1.16). Catalysed by cysteinyl-tRNA synthetase: cysS (MM50RIKEN_02200).
  L-Glutamine => Glutaminyl-tRNA. ATP + L-Glutamine + tRNA(Gln) <=> AMP + Diphosphate + Glutaminyl-tRNA (R03652, EC 6.1.1.18). Catalysed by glutaminyl-tRNA synthetase: glnS (MM50RIKEN_13330).
  Glycine => Glycyl-tRNA(Gly). ATP + Glycine + tRNA(Gly) <=> AMP + Diphosphate + Glycyl-tRNA(Gly) (R03654, EC 6.1.1.14). Catalysed by glycyl-tRNA synthetase: glyQS (MM50RIKEN_21940).
  L-Histidine => L-Histidyl-tRNA(His). ATP + L-Histidine + tRNA(His) <=> AMP + Diphosphate + L-Histidyl-tRNA(His) (R03655, EC 6.1.1.21). Catalysed by histidyl-tRNA synthetase: hisS (MM50RIKEN_21920).
  L-Isoleucine => L-Isoleucyl-tRNA(Ile). ATP + L-Isoleucine + tRNA(Ile) <=> AMP + Diphosphate + L-Isoleucyl-tRNA(Ile) (R03656, EC 6.1.1.5). Catalysed by isoleucyl-tRNA synthetase: ileS (MM50RIKEN_22290).
  L-Leucine => L-Leucyl-tRNA. ATP + L-Leucine + tRNA(Leu) <=> AMP + Diphosphate + L-Leucyl-tRNA (R03657, EC 6.1.1.4). Catalysed by leucyl-tRNA synthetase: leuS (MM50RIKEN_06780).
  L-Lysine => L-Lysyl-tRNA. ATP + L-Lysine + tRNA(Lys) <=> AMP + Diphosphate + L-Lysyl-tRNA (R03658, EC 6.1.1.6). Catalysed by lysyl-tRNA synthetase, class II: lysS (MM50RIKEN_22330).
  L-Methionine => L-Methionyl-tRNA. ATP + L-Methionine + tRNA(Met) <=> AMP + Diphosphate + L-Methionyl-tRNA (R03659, EC 6.1.1.10). Catalysed by methionyl-tRNA synthetase: metG (MM50RIKEN_21370).
  L-Methionyl-tRNA + 10-Formyltetrahydrofolate <=> Tetrahydrofolate + N-Formylmethionyl-tRNA (R03940, EC 2.1.2.9). Catalysed by methionyl-tRNA formyltransferase: fmt (MM50RIKEN_10200).
  L-Phenylalanine => L-Phenylalanyl-tRNA(Phe). ATP + L-Phenylalanine + tRNA(Phe) <=> AMP + Diphosphate + L-Phenylalanyl-tRNA(Phe) (R03660, EC 6.1.1.20). Catalysed by phenylalanyl-tRNA synthetase alpha chain: pheS (MM50RIKEN_03500); phenylalanyl-tRNA synthetase beta chain: pheT (MM50RIKEN_03490).
  L-Proline => L-Prolyl-tRNA(Pro). ATP + L-Proline + tRNA(Pro) <=> AMP + Diphosphate + L-Prolyl-tRNA(Pro) (R03661, EC 6.1.1.15). Catalysed by prolyl-tRNA synthetase: proS2 (MM50RIKEN_18690).
  L-Serine => L-Seryl-tRNA(Ser). ATP + L-Serine + tRNA(Ser) <=> AMP + Diphosphate + L-Seryl-tRNA(Ser) (R03662, EC 6.1.1.11). Catalysed by seryl-tRNA synthetase: serS (MM50RIKEN_21870).
  L-Threonine => L-Threonyl-tRNA(Thr). ATP + L-Threonine + tRNA(Thr) <=> AMP + Diphosphate + L-Threonyl-tRNA(Thr) (R03663, EC 6.1.1.3). Catalysed by threonyl-tRNA synthetase: thrS (MM50RIKEN_02320).
  L-Tryptophan => L-Tryptophanyl-tRNA(Trp). ATP + L-Tryptophan + tRNA(Trp) <=> AMP + Diphosphate + L-Tryptophanyl-tRNA(Trp) (R03664, EC 6.1.1.2). Catalysed by tryptophanyl-tRNA synthetase: MM50RIKEN_02130.
  L-Valine => L-Valyl-tRNA(Val). ATP + L-Valine + tRNA(Val) <=> AMP + Diphosphate + L-Valyl-tRNA(Val) (R03665, EC 6.1.1.9). Catalysed by valyl-tRNA synthetase: valS (MM50RIKEN_08680).
  L-Aspartate => L-Aspartyl-tRNA(Asp). tRNA(Asp) + L-Aspartate + ATP <=> L-Aspartyl-tRNA(Asp) + Diphosphate + AMP (R05577, EC 6.1.1.12). Catalysed by aspartyl-tRNA synthetase: aspS (MM50RIKEN_21930).
  L-Glutamate => L-Glutamyl-tRNA(Glu). tRNA(Glu) + L-Glutamate + ATP <=> L-Glutamyl-tRNA(Glu) + Diphosphate + AMP (R05578, EC 6.1.1.17). Catalysed by glutamyl-tRNA synthetase: gltX (MM50RIKEN_09510).
  L-Serine => L-Seryl-tRNA(Sec). ATP + L-Serine + tRNA(Sec) <=> AMP + Diphosphate + L-Seryl-tRNA(Sec) (R08218, EC 6.1.1.11). Catalysed by seryl-tRNA synthetase: serS.
  L-Seryl-tRNA(Sec) => L-Selenocysteinyl-tRNA(Sec). L-Seryl-tRNA(Sec) + Selenophosphoric acid <=> L-Selenocysteinyl-tRNA(Sec) + Orthophosphate (R08219, EC 2.9.1.1). Catalysed by L-seryl-tRNA(Ser) seleniumtransferase: selA (MM50RIKEN_00110).

[Other genes on the map]
  MM50RIKEN_-030-10: tRNA-Ala [K14218]
  MM50RIKEN_-030-27: tRNA-Ala [K14218]
  MM50RIKEN_-030-60: tRNA-Ala [K14218]
  MM50RIKEN_-030-30: tRNA-Ala [K14218]
  MM50RIKEN_-030-16: tRNA-Arg [K14219]
  MM50RIKEN_-030-45: tRNA-Arg [K14219]
  MM50RIKEN_-030-4: tRNA-Arg [K14219]
  MM50RIKEN_-030-33: tRNA-Asp [K14221]
  MM50RIKEN_-030-58: tRNA-Asp [K14221]
  MM50RIKEN_-030-36: tRNA-Cys [K14222]
  MM50RIKEN_-030-21: tRNA-Gln [K14223]
  MM50RIKEN_-030-55: tRNA-Glu [K14224]
  MM50RIKEN_-030-23: tRNA-Glu [K14224]
  MM50RIKEN_-030-64: tRNA-Glu [K14224]
  MM50RIKEN_-030-35: tRNA-Gly [K14225]
  MM50RIKEN_-030-52: tRNA-Gly [K14225]
  MM50RIKEN_-030-5: tRNA-His [K14226]
  MM50RIKEN_-030-11: tRNA-Ile [K14227]
  MM50RIKEN_-030-26: tRNA-Ile [K14227]
  MM50RIKEN_-030-61: tRNA-Ile [K14227]
  MM50RIKEN_-030-31: tRNA-Leu [K14228]
  MM50RIKEN_-030-24: tRNA-Lys [K14229]
  MM50RIKEN_-030-63: tRNA-Lys [K14229]
  MM50RIKEN_-030-49: tRNA-Met [K14230]
  MM50RIKEN_-030-56: tRNA-Met [K14230]
  MM50RIKEN_-030-67: tRNA-Met [K14230]
  MM50RIKEN_-030-34: tRNA-Phe [K14231]
  MM50RIKEN_-030-48: tRNA-Thr [K14234]
  MM50RIKEN_-030-57: tRNA-Thr [K14234]
  MM50RIKEN_-030-68: tRNA-Trp [K14235]
  MM50RIKEN_-030-47: tRNA-Tyr [K14236]
  MM50RIKEN_-030-32: tRNA-Val [K14237]
  MM50RIKEN_-030-46: tRNA-Val [K14237]
  MM50RIKEN_-030-1: tRNA-Sec [K14238]
